MapMan bin: Multi-process regulation > phosphatidylinositol and inositol phosphate system > degradation > myo-inositol-1-phosphate phosphatase
Species: Vanilla planifolia
Database: MapMan bin assignment (PLAZA 5.0)
Identifier: 27.5.2.1
Parent bin: Multi-process regulation > phosphatidylinositol and inositol phosphate system > degradation

Genes assigned to this bin (1):
- HPP92_001834
